Galactose metabolism in Devosia insulae DS-56

Class: Carbohydrate metabolism. Proteins placed by automatic annotation (unreviewed entries).

Member: UDP-glucose 4-epimerase (EC 5.1.3.2). Genes: VW23_007100 (A0A1E5XH93)
  UDP-alpha-D-glucose = UDP-alpha-D-galactose [RHEA:22168]
